A KEGG organism pathway
Organism: Roseomonas fluvialis (Prokaryotes > Bacteria > Alphaproteobacteria > Roseomonas)
The steps and any description are KEGG's general ones. This genome's genes are matched to them by orthology.
Only part of this genome's gene assignments is listed here.

Interactions and regulation (reference wiring, genes placed by orthology)
* Sulfate/Thiosulfate is linked to the complex of cysA + Rmf_04770 [cysW] + cysU (relation type not given).
* Orthophosphate is linked to the complex of pstB + pstA + pstC (relation type not given).
* Tungstate is linked to the complex of Rmf_34500 [tupC] + Rmf_34510 [tupB] + Rmf_34490 [tupA] (relation type not given).
* Nitrate/Nitrite/Cyanate is linked to the complex of nrtC_1/nrtC_2 + nrtB_1/nrtB_2 + nrtA/ntrA (relation type not given).
* Orthophosphoric monoester is linked to the complex of phcN + phoT/phoE (relation type not given).
* Capsular polysaccharide is linked to the complex of Rmf_38710 [kpsM] + ctrD + rkpR (relation type not given).
* Lipopolysaccharide is linked to the complex of rfbA + rfbD (relation type not given).
* Spermidine/Putrescine is linked to potA (relation type not given).
* Fe3+ is linked to Rmf_29110 [afuA] (relation type not given).
* Molybdate is linked to the complex of modC + Rmf_42630 [modB] + modA (relation type not given).
* L-Amino acid is linked to the complex of bztD + Rmf_47000 [aapM] (relation type not given).
* Lipoprotein is linked to lolD1/Rmf_02760 [lolD] (relation type not given).
* Putrescine is linked to the complex of Rmf_33730 [potI] + Rmf_33750 [potG] + Rmf_33760 [potF] + potH (relation type not given).
* Lipopolysaccharide is linked to the complex of Rmf_01370 [lptB] + Rmf_37950 [lptG] + Rmf_37960 [lptF] (relation type not given).
* Heme is linked to the complex of ccmA + Rmf_06140 [ccmB] + Rmf_49280 [ccmC] (relation type not given).
* Betaine/Choline/L-Proline is linked to the complex of Rmf_35330 [opuA] + Rmf_35340 [opuBD] + Rmf_35350 [opuC] (relation type not given).
* L-Valine/L-Leucine/L-Isoleucine is linked to the complex of Rmf_23910 [livF] + Rmf_34540 [livM] + Rmf_20090 [livK] group (Rmf_20090 [livK], Rmf_23350 [livK], Rmf_23930 [livK], Rmf_42230 [livK], Rmf_45910 [livK]) (relation type not given).
* Urea is linked to the complex of Rmf_25740 [urtE] + Rmf_25730 [urtD] + Rmf_25720 [urtC] + Rmf_25710 [urtB] + Rmf_25700 [urtA] (relation type not given).
* Oligopeptide is linked to the complex of Rmf_16520 [oppF] + Rmf_16510 [oppD] (relation type not given).
* Phospholipid is linked to Rmf_02070 [mlaC] (relation type not given).
* Adenosine/Inosine/Uridine is linked to the complex of Rmf_09540 [nupC] + Rmf_09520 [nupA] + Rmf_09530 [nupB] (relation type not given).
* Fe2+/Manganese is linked to the complex of Rmf_21800 [sitB] + Rmf_21780 [sitD] + Rmf_21790 [sitC] (relation type not given).
* AI-2/D-Ribose/D-Xylose is linked to Rmf_31410 [rbsB] (relation type not given).
* sn-Glycerol 3-phosphate is linked to the complex of ugpC + ugpE + ugpA + Rmf_13070 [ugpB] (relation type not given).

Genes
* Rmf_23910: ABC transporter ATP-binding protein [K01996]
* Rmf_34540: branched-chain amino acid ABC transporter permease [K01998]
* Rmf_20090: ABC transporter permease [K01999]
* Rmf_23350: ABC transporter substrate-binding protein [K01999]
* Rmf_23930: ABC transporter permease [K01999]
* Rmf_42230: ABC transporter substrate-binding protein [K01999]
* Rmf_45910: ABC transporter substrate-binding protein [K01999]
* Rmf_29110: iron ABC transporter substrate-binding protein [K02012]
* modC (Rmf_42640): molybdate transport system ATP-binding protein [K02017; EC 7.3.2.5]
* Rmf_42630: molybdate transport system permease protein [K02018]
* modA (Rmf_42620): molybdate ABC transporter substrate-binding protein [K02020]
* pstB (Rmf_28980): phosphate transport system ATP-binding protein [K02036; EC 7.3.2.1]
* pstC (Rmf_28960): phosphate transport system permease protein [K02037]
* pstA (Rmf_28970): phosphate transport system permease protein [K02038]
* phcN (Rmf_07130): phosphonate transport system ATP-binding protein [K02041; EC 7.3.2.2]
* phoT (Rmf_07090): phosphonate transport system permease protein [K02042]
* phoE (Rmf_07100): phosphonate transport system permease protein [K02042]
* cysA (Rmf_04780): sulfate/thiosulfate transport system ATP-binding protein [K02045; EC 7.3.2.3]
* cysU (Rmf_04760): sulfate/thiosulfate transport system permease protein [K02046]
* Rmf_04770: sulfate/thiosulfate transport system permease protein [K02047]
* ccmA (Rmf_06130): heme exporter protein A [K02193; EC 7.6.2.5]
* Rmf_06140: heme exporter protein B [K02194]
* Rmf_49280: heme exporter protein C [K02195]
* Rmf_34490: tungstate transport system substrate-binding protein [K05772]
* Rmf_34510: tungstate transport system permease protein [K05773]
* Rmf_13070: sn-glycerol 3-phosphate transport system substrate-binding protein [K05813]
* ugpA (Rmf_13060): sn-glycerol 3-phosphate transport system permease protein [K05814]
* ugpE (Rmf_13050): sn-glycerol 3-phosphate transport system permease protein [K05815]
* ugpC (Rmf_13040): sn-glycerol 3-phosphate transport system ATP-binding protein [K05816; EC 7.6.2.10]
* Rmf_35350: osmoprotectant transport system substrate-binding protein [K05845]
* Rmf_35340: hypothetical protein [K05846]
* Rmf_35330: osmoprotectant transport system ATP-binding protein [K05847; EC 7.6.2.9]
* Rmf_34500: tungstate transport system ATP-binding protein [K06857; EC 7.3.2.6]
* Rmf_01370: lipopolysaccharide export system ATP-binding protein [K06861; EC 7.5.2.5]
* Rmf_37960: lipopolysaccharide export system permease protein [K07091]
* Rmf_02070: phospholipid transport system substrate-binding protein [K07323]
* Rmf_38710: capsular polysaccharide transport system permease protein [K09688]
* ctrD (Rmf_38720): capsular polysaccharide transport system ATP-binding protein [K09689; EC 7.6.2.12]
* rfbD (Rmf_07420): homopolymeric O-antigen transport system permease protein [K09690]
* rfbA (Rmf_07430): homopolymeric O-antigen transport system ATP-binding protein [K09691; EC 7.5.2.14]
* Rmf_02760: lipoprotein-releasing system ATP-binding protein [K09810; EC 7.6.2.-]
* lolD1 (Rmf_24930): lipoprotein-releasing system ATP-binding protein [K09810; EC 7.6.2.-]
* Rmf_50500: cell division transport system permease protein [K09811]
* Rmf_50510: cell division transport system ATP-binding protein [K09812]
* Rmf_47000: ABC transporter permease [K09971]
* bztD (Rmf_47010): general L-amino acid transport system ATP-binding protein [K09972; EC 7.4.2.1]
* rkpR (Rmf_38730): capsular polysaccharide transport system permease protein [K10107]
* Rmf_31410: ribose transport system substrate-binding protein [K10439]
* Rmf_16520: oligopeptide transport system ATP-binding protein [K10823]
* Rmf_51590: ABC export transporter fused inner membrane and ATPases [K11004]
* potA (Rmf_00320): spermidine/putrescine transport system ATP-binding protein [K11072; EC 7.6.2.11]
* Rmf_33760: putrescine transport system substrate-binding protein [K11073]
* Rmf_33730: putrescine transport system permease protein [K11074]
* potH (Rmf_33740): putrescine transport system permease protein [K11075]
* Rmf_33750: putrescine transport system ATP-binding protein [K11076; EC 7.6.2.16]
* Rmf_45310: ATP-binding cassette, subfamily B, bacterial MsbA [K11085; EC 7.5.2.6]
* Rmf_21790: manganese/iron transport system permease protein [K11605]
* Rmf_21780: manganese/iron transport system permease protein [K11606]
* Rmf_21800: manganese/iron transport system ATP-binding protein [K11607]
* Rmf_37950: lipopolysaccharide export system permease protein [K11720]
* Rmf_25700: urea transport system substrate-binding protein [K11959]
* Rmf_25710: urea transport system permease protein [K11960]
* Rmf_25720: urea transport system permease protein [K11961]
* Rmf_25730: urea transport system ATP-binding protein [K11962]
* Rmf_25740: urea transport system ATP-binding protein [K11963]
* hasD (Rmf_18730): transporter HasD [K12536]
* Rmf_18740: ABC transporter ATP-binding protein [K12536]
* Rmf_20980: peptidase [K12536]
* Rmf_08120: microcin C transport system substrate-binding protein [K13893]
* Rmf_08130: microcin C transport system permease protein [K13894]
* Rmf_08140: microcin C transport system permease protein [K13895]
* Rmf_08150: microcin C transport system ATP-binding protein [K13896]
* nrtA (Rmf_32880): nitrate/nitrite transport system substrate-binding protein [K15576]
* ntrA (Rmf_39190): nitrate/nitrite transport system substrate-binding protein [K15576]
* nrtB_1 (Rmf_32870): nitrate/nitrite transport system permease protein [K15577]
* nrtB_2 (Rmf_39200): nitrate/nitrite transport system permease protein [K15577]
* nrtC_1 (Rmf_32860): nitrate/nitrite transport system ATP-binding protein [K15578; EC 7.3.2.4]
* nrtC_2 (Rmf_39210): nitrate/nitrite transport system ATP-binding protein [K15578; EC 7.3.2.4]
* Rmf_16510: oligopeptide transport system ATP-binding protein [K15583]
* Rmf_18060: ATP-binding cassette, subfamily C, bacterial CydC [K16012]
* Rmf_18050: ATP-binding cassette, subfamily C, bacterial CydD [K16013]
* bapA (Rmf_36270): ATP-binding cassette, subfamily B, multidrug efflux pump [K18893]
* cysP (Rmf_04750): sulfate/thiosulfate transport system substrate-binding protein [K23163]
* Rmf_09530: general nucleoside transport system permease protein [K23535]
* Rmf_09540: general nucleoside transport system permease protein [K23536]
* Rmf_09520: general nucleoside transport system ATP-binding protein [K23537]
* Rmf_47550: ATP-binding cassette, subfamily B, heavy metal transporter [K24821]

This pathway is ABC transporters - Roseomonas fluvialis.
KEGG pathway rfl02010
Class: Environmental Information Processing > Membrane transport
